Organism: Oropetium thomaeum
Source: MapMan bin assignment (PLAZA 5.0)

Genes assigned to this bin (12):
Ot_Chr1_g11468 Ot_Chr1_gn31446 Ot_Chr1_gn31584 Ot_Chr2_g10982 Ot_Chr3_g09963 Ot_Chr3_gn33918 Ot_Chr3_gn33923 Ot_Chr6_g12145 Ot_Chr6_g20814 Ot_Chr6_gn37130 Ot_Chr6_gn37303 Ot_Chr7_gn38208

MapMan bin: Phytohormone action > cytokinin > perception and signal transduction > A-type ARR response negative regulator
Identifier: 11.4.2.5
Parent bin: Phytohormone action > cytokinin > perception and signal transduction
